Organism: Penicillium decumbens. Proteins placed by automatic annotation (unreviewed entries).

Member: acyl-CoA oxidase (EC 1.3.3.6). Genes: PENDEC_c023G04892 (A0A1V6P0M0)
  a 2,3-saturated acyl-CoA + O2 = a (2E)-enoyl-CoA + H2O2 [RHEA:38959]

Pathway: peroxisomal fatty acid beta-oxidation (lipid metabolism) in Penicillium decumbens.
